A KEGG organism pathway
Organism: Cryobacterium arcticum (Prokaryotes > Bacteria > Actinomycetota > Cryobacterium)
Projected from a reference pathway through KEGG orthologs, so not all of it need apply to this organism.

## Reaction sequence 1
1) Pyruvate => (S)-2-Acetolactate. (S)-2-Acetolactate + CO2 <=> 2 Pyruvate (R00226, EC 2.2.1.6). Catalysed by acetolactate synthase I/II/III large subunit: PA27867_0966, PA27867_2251; acetolactate synthase I/III small subunit: PA27867_2250.
2) (S)-2-Acetolactate <=> 3-Hydroxy-3-methyl-2-oxobutanoic acid (R05071, EC 1.1.1.86). Catalysed by ketol-acid reductoisomerase: PA27867_2249.
3) 3-Hydroxy-3-methyl-2-oxobutanoic acid <=> (R)-2,3-Dihydroxy-3-methylbutanoate. (R)-2,3-Dihydroxy-3-methylbutanoate + NADP+ <=> 3-Hydroxy-3-methyl-2-oxobutanoic acid + NADPH + H+ (R04440, EC 1.1.1.86). Catalysed by ketol-acid reductoisomerase: PA27867_2249.
- Alternative to steps 2-3: (S)-2-Acetolactate => (R)-2,3-Dihydroxy-3-methylbutanoate. (R)-2,3-Dihydroxy-3-methylbutanoate + NADP+ <=> (S)-2-Acetolactate + NADPH + H+ (R04439, EC 1.1.1.86). Catalysed by ketol-acid reductoisomerase: PA27867_2249.
4) (R)-2,3-Dihydroxy-3-methylbutanoate => 3-Methyl-2-oxobutanoic acid. (R)-2,3-Dihydroxy-3-methylbutanoate <=> 3-Methyl-2-oxobutanoic acid + H2O (R04441, EC 4.2.1.9). Catalysed by dihydroxy-acid dehydratase: PA27867_2252.
5) 3-Methyl-2-oxobutanoic acid => L-Valine. L-Valine + 2-Oxoglutarate <=> 3-Methyl-2-oxobutanoic acid + L-Glutamate (R01214, EC 2.6.1.42). Catalysed by branched-chain amino acid aminotransferase: PA27867_2240.
6) New starting compound: 2-Oxobutanoate => (S)-2-Aceto-2-hydroxybutanoate. Pyruvate + 2-Oxobutanoate <=> (S)-2-Aceto-2-hydroxybutanoate + CO2 (R08648, EC 2.2.1.6). Catalysed by acetolactate synthase I/II/III large subunit: PA27867_0966, PA27867_2251; acetolactate synthase I/III small subunit: PA27867_2250.
7) (S)-2-Aceto-2-hydroxybutanoate <=> (R)-3-Hydroxy-3-methyl-2-oxopentanoate (R05069, EC 1.1.1.86). Catalysed by ketol-acid reductoisomerase: PA27867_2249.
8) (R)-3-Hydroxy-3-methyl-2-oxopentanoate <=> (R)-2,3-Dihydroxy-3-methylpentanoate. (R)-2,3-Dihydroxy-3-methylpentanoate + NADP+ <=> (R)-3-Hydroxy-3-methyl-2-oxopentanoate + NADPH + H+ (R05068, EC 1.1.1.86). Catalysed by ketol-acid reductoisomerase: PA27867_2249.
9) (R)-2,3-Dihydroxy-3-methylpentanoate => (S)-3-Methyl-2-oxopentanoic acid. (R)-2,3-Dihydroxy-3-methylpentanoate <=> (S)-3-Methyl-2-oxopentanoic acid + H2O (R05070, EC 4.2.1.9). Catalysed by dihydroxy-acid dehydratase: PA27867_2252.
10) (S)-3-Methyl-2-oxopentanoic acid => L-Isoleucine. L-Isoleucine + 2-Oxoglutarate <=> (S)-3-Methyl-2-oxopentanoic acid + L-Glutamate (R02199, EC 2.6.1.42). Catalysed by branched-chain amino acid aminotransferase: PA27867_2240.

## Reaction sequence 2
1) 3-Methyl-2-oxobutanoic acid + Acetyl-CoA => alpha-Isopropylmalate. alpha-Isopropylmalate + CoA <=> Acetyl-CoA + 3-Methyl-2-oxobutanoic acid + H2O (R01213, EC 2.3.3.13). Catalysed by 2-isopropylmalate synthase: PA27867_1647.
2) alpha-Isopropylmalate <=> (2R,3S)-3-Isopropylmalate. alpha-Isopropylmalate <=> 2-Isopropylmaleate + H2O (R03968, EC 4.2.1.33). Catalysed by 3-isopropylmalate/(R)-2-methylmalate dehydratase large subunit: PA27867_2143; 3-isopropylmalate/(R)-2-methylmalate dehydratase small subunit: PA27867_2142. Then: (2R,3S)-3-Isopropylmalate <=> 2-Isopropylmaleate + H2O (R04001, EC 4.2.1.33). Catalysed by 3-isopropylmalate/(R)-2-methylmalate dehydratase large subunit: PA27867_2143; 3-isopropylmalate/(R)-2-methylmalate dehydratase small subunit: PA27867_2142.
3) (2R,3S)-3-Isopropylmalate => 4-Methyl-2-oxopentanoate. (2R,3S)-3-Isopropylmalate + NAD+ <=> (2S)-2-Isopropyl-3-oxosuccinate + NADH + H+ (R04426, EC 1.1.1.85). Catalysed by 3-isopropylmalate dehydrogenase: PA27867_2241. Then: 4-Methyl-2-oxopentanoate + CO2 <=> (2S)-2-Isopropyl-3-oxosuccinate (R01652). Non-enzymatic.

## Reaction sequence 3 (genes listed for only part of it)
1) Pyruvate => (R)-2-Methylmalate. Reaction R07399. No gene is listed for this step.
2) (R)-2-Methylmalate => 2-Methylmaleate. (R)-2-Methylmalate <=> 2-Methylmaleate + H2O (R03896, EC 4.2.1.35). Catalysed by 3-isopropylmalate/(R)-2-methylmalate dehydratase large subunit: PA27867_2143; 3-isopropylmalate/(R)-2-methylmalate dehydratase small subunit: PA27867_2142.
3) 2-Methylmaleate => D-erythro-3-Methylmalate. 2-Methylmaleate + H2O <=> D-erythro-3-Methylmalate (R03898, EC 4.2.1.35). Catalysed by 3-isopropylmalate/(R)-2-methylmalate dehydratase large subunit: PA27867_2143; 3-isopropylmalate/(R)-2-methylmalate dehydratase small subunit: PA27867_2142.
4) D-erythro-3-Methylmalate => 2-Oxobutanoate. 2-Oxobutanoate + CO2 + NADH + H+ <=> D-erythro-3-Methylmalate + NAD+ (R00994, EC 1.1.1.85). Catalysed by 3-isopropylmalate dehydrogenase: PA27867_2241.

## Further reactions
- L-Threonine => 2-Oxobutanoate. L-Threonine <=> 2-Oxobutanoate + Ammonia (R00996, EC 4.3.1.19). Catalysed by threonine dehydratase: PA27867_2341.
- L-Leucine <=> 4-Methyl-2-oxopentanoate. L-Leucine + 2-Oxoglutarate <=> 4-Methyl-2-oxopentanoate + L-Glutamate (R01090, EC 2.6.1.42). Catalysed by branched-chain amino acid aminotransferase: PA27867_2240.

Name of this pathway: Valine, leucine and isoleucine biosynthesis - Cryobacterium arcticum
KEGG pathway cart00290
Class: Metabolism > Amino acid metabolism

## Modules complete in this genome
- Valine/isoleucine biosynthesis, pyruvate => valine / 2-oxobutanoate => isoleucine (M00019)
- Isoleucine biosynthesis, threonine => 2-oxobutanoate => isoleucine (M00570)
- Leucine biosynthesis, 2-oxoisovalerate => 2-oxoisocaproate (M00432)
